Inflorescence development

Organism: Corchorus capsularis
Source: Plant Reactome R-CCP-8934088; GO: inflorescence development (GO:0010229)

Inferred computationally, by protein orthology, from the curated rice pathway; names of forms and residue numbers follow that pathway's proteins.

Parent pathway: Reproductive structure development
Contains the pathways:
- Long day regulated expression of florigens
- Short day regulated expression of florigens
- Transition from vegetative to reproductive shoot apical meristem

Members (sub-pathways included) (19): CCACVL1_05127, CCACVL1_12094, CCACVL1_13149, CCACVL1_13719, CCACVL1_14032, CCACVL1_14759, CCACVL1_15331, CCACVL1_16977, CCACVL1_18075, CCACVL1_18582, CCACVL1_19501, CCACVL1_20452, CCACVL1_25487, CCACVL1_26865, CCACVL1_28594, CCACVL1_28601, CCACVL1_28693, CCACVL1_29126, CCACVL1_31061